UDP-alpha-D-xylose biosynthesis in Fusarium flagelliforme

Class: Nucleotide-sugar biosynthesis. Proteins placed by automatic annotation (unreviewed entries).

Other members. Genes: FIE12Z_3674 (A0A395MW47)
